Organism: Marchantia polymorpha
Source: MapMan bin assignment (MapMan store resource 538)

Genes assigned to this bin (1):
- mapoly0023s0120

MapMan bin: Protein modification > cysteine disulfide formation > chloroplast > thiol-disulfide oxidoreductase (LTO1)
Identifier: 18.12.2.1
Parent bin: Protein modification > cysteine disulfide formation > chloroplast
